One subsystem of Gut microbiome atlas model msp_1819, a genome-scale metabolic model of unclassified Lachnospiraceae (metagenomic species pangenome msp_1819): 4 reactions.
The model file names no subsystems; reactions are grouped by the subsystem or pathway that their identifiers have in BiGG, VMH, KEGG or MetaCyc, so a group may be only a fragment of its pathway.

reaction | equation | compartment | EC | gene rule | PMID
Hydrogen:(acceptor) oxidoreductase | Coenzyme F420 + H2 -> Reduced coenzyme F420 | cytosol | 1.12.98.1 | - | -
ATP:D-fructose-6-phosphate 1-phosphotransferase | ATP + D-fructose-6-phosphate -> ADP + D-fructose-1,6-bisphosphate | cytosol | 2.7.1.11 | - | -
D-Fructose-1,6-bisphosphate 1-phosphohydrolase | H2O + D-fructose-1,6-bisphosphate -> Phosphate + H+ + D-fructose-6-phosphate | cytosol | 3.1.3.11 | - | -
D-Fructose-1,6-bisphosphate D-glyceraldehyde-3-phosphate-lyase | D-fructose-1,6-bisphosphate <-> Glycerone-phosphate + Glyceraldehyde3-phosphate | cytosol | 4.1.2.13 | - | -

Subsystem: Methane metabolism